pAo_NRRL_2217 (panAsp-GEM): Disaccharide metabolism (Trehalose, Maltose, Lactose)
Organism: Aspergillus oryzae
9 reactions and 21 genes.

1. Alpha, alpha -trehalose-phosphate synthase (UDP-forming) (r315), EC 2.4.1.15
   alpha-D-glucose 6-phosphate + UDP-glucose => alpha,alpha'-trehalose 6-phosphate + UDP  (cytoplasm)
   Genes: cluster_3686 and cluster_3686 and cluster_2679 and cluster_2577 and cluster_11325 and cluster_2638 and cluster_2729

2. Trehalose-phosphatase (r316), EC 3.1.3.12
   H2O + alpha,alpha'-trehalose 6-phosphate => phosphate + alpha,alpha-trehalose  (cytoplasm)
   Genes: cluster_2577

3. Trehalase (r317), EC 3.2.1.28
   H2O + alpha,alpha-trehalose => 2 D-glucose  (cytoplasm)
   Genes: cluster_3892

4. Trehalose synthase (r319), EC 5.4.99.16
   alpha,alpha-trehalose <=> maltose  (cytoplasm)
   Genes: cluster_3901

5. Alpha-glucosidase (r320), EC 3.2.1.20
   H2O + maltose => 2 alpha-D-glucose  (cytoplasm)
   Genes: cluster_3028 or cluster_569 or cluster_6354

6. Trehalase (r318), EC 3.2.1.28
   H2O + alpha,alpha-trehalose => 2 D-glucose  (extracellular)
   Genes: cluster_496

7. Alpha-glucosidase (r321), EC 3.2.1.20
   H2O + maltose => 2 alpha-D-glucose  (extracellular)
   Genes: cluster_254 or cluster_808

8. Beta-galactosidase (r326), EC 3.2.1.23
   H2O + lactose => D-galactose + alpha-D-glucose  (extracellular)
   Genes: cluster_1299 or cluster_1421 or cluster_2143 or cluster_2192 or cluster_231

9. Beta-galactosidase (r331), EC 3.2.1.23
   H2O + lactose => D-galactose + alpha-D-glucose  (cytoplasm)
   Genes: cluster_1533 or cluster_259